L-methionine biosynthesis via salvage pathway in Capnocytophaga canimorsus Cc5

Class: Amino-acid biosynthesis. Proteins placed by automatic annotation (unreviewed entries).

Sub-pathway: S-methyl-5-thio-alpha-D-ribose 1-phosphate from S-methyl-5'-thioadenosine (hydrolase route)
Step 1 of 2: adenosylhomocysteine nucleosidase (EC 3.2.2.9). Genes: Ccan_20040 (F9YTS5)
  5'-deoxyadenosine + H2O = 5-deoxy-D-ribose + adenine [RHEA:29859]
